A KEGG organism pathway
Organism: Brevipalpus obovatus (Eukaryotes > Animals > other Arthropods > Chelicerates)
Projected from a reference pathway through KEGG orthologs, so not all of it need apply to this organism.
Only part of this genome's gene assignments is listed here.

Reactions:
* Dihydrobiopterin <=> Tetrahydrobiopterin. Dihydrobiopterin + NADH + H+ <=> Tetrahydrobiopterin + NAD+ (R01793, EC 1.5.1.34). Catalysed by dihydropteridine reductase: Dhpr (141849116).
* Dihydrobiopterin <=> Tetrahydrobiopterin. Dihydrobiopterin + NADPH + H+ <=> Tetrahydrobiopterin + NADP+ (R01794, EC 1.5.1.34). Catalysed by dihydropteridine reductase: Dhpr.

Name of this pathway: Folate biosynthesis - Brevipalpus obovatus
KEGG pathway bobo00790
Class: Metabolism > Metabolism of cofactors and vitamins
